Organism: Allium sativum
Source: MapMan bin assignment (PLAZA 5.0)

Genes assigned to this bin (2):
- Asa1G02586
- Asa3G00442

MapMan bin: RNA biosynthesis > RNA polymerase II-dependent transcription > transcription co-activation > SAGA complex > DUB histone deubiquitinating module > component SUS1/ENY2
Identifier: 15.3.4.3.2.3
Parent bin: RNA biosynthesis > RNA polymerase II-dependent transcription > transcription co-activation > SAGA complex > DUB histone deubiquitinating module
